One subsystem of EMBL GEMs Cellulophaga fucicola DSM 24786, a genome-scale metabolic model of Cellulophaga fucicola DSM 24786: 12 reactions and 6 genes.
The model file names no subsystems; reactions are grouped by the subsystem or pathway that their identifiers have in BiGG, VMH, KEGG or MetaCyc, so a group may be only a fragment of its pathway.

reaction | equation | compartment | EC | gene rule | PMID
Murein D,D-carboxypeptidase (murein5p3p) (periplasm) | H2O + Two linked disacharide pentapeptide and tripeptide murein units (uncrosslinked, middle of chain) → D-Alanine + Two linked disacharide tetrapeptide and tripeptide murein units (uncrosslinked, middle of chain) | periplasm | 3.4.16.4 | WP_084639058.1 | -
Murein L,D-carboxypeptidase (murein4p3p) (periplasm) | H2O + Two linked disacharide tetrapeptide and tripeptide murein units (uncrosslinked, middle of chain) → D-Alanine + Two linked disacharide tripeptide murein units (uncrosslinked, middle of chain) | periplasm | 3.4.17.13 | - | -
Murein polymerizing transglycosylase | 2 Undecaprenyl-diphospho-N-acetylmuramoyl-(N-acetylglucosamine)-L-ala-D-glu-meso-2,6-diaminopimeloyl-D-ala-D-ala [cytosol] → 2 H+ [cytosol] + 2 Undecaprenyl diphosphate [cytosol] + Two linked disacharide pentapeptide murein units (uncrosslinked, middle of chain) [periplasm] | several | - | WP_072303324.1 or WP_072304047.1 or WP_072304182.1 or WP_072304941.1 | -
Murein crosslinking transpeptidase 1A:(A2pm->D-ala) (periplasm) | Two linked disacharide pentapeptide murein units (uncrosslinked, middle of chain) → D-Alanine + Two disacharide linked murein units, pentapeptide crosslinked tetrapeptide (A2pm->D-ala) (middle of chain) | periplasm | - | WP_072304603.1 or WP_072304941.1 | -
Murein D,D-carboxypeptidase (murein5px4p) (periplasm) | H2O + Two disacharide linked murein units, pentapeptide crosslinked tetrapeptide (A2pm->D-ala) (middle of chain) → D-Alanine + Two disacharide linked murein units, tetrapeptide corsslinked tetrapeptide (A2pm->D-ala) (middle of chain) | periplasm | 3.4.16.4 | WP_084639058.1 | -
Murein crosslinking transpeptidase 1B:(A2pm->A2pm) (periplasm) | Two linked disacharide pentapeptide murein units (uncrosslinked, middle of chain) → D-Alanyl-D-alanine + Two disacharide linked murein units, pentapeptide corsslinked tripeptide (A2pm->A2pm) (middle of chain) | periplasm | - | WP_072304603.1 or WP_072304941.1 | -
Murein D,D-carboxypeptidase (murein5p5p) (periplasm) | H2O + Two linked disacharide pentapeptide murein units (uncrosslinked, middle of chain) → D-Alanine + Two linked disacharide pentapeptide and tetrapeptide murein units (uncrosslinked, middle of chain) | periplasm | 3.4.16.4 | WP_084639058.1 | -
Murein D,D-carboxypeptidase (murein5p4p) (periplasm) | H2O + Two linked disacharide pentapeptide and tetrapeptide murein units (uncrosslinked, middle of chain) → D-Alanine + Two linked disacharide tetrapeptide murein units (uncrosslinked, middle of chain) | periplasm | 3.4.16.4 | WP_084639058.1 | -
Murein L,D-carboxypeptidase (murein4p4p) (periplasm) | H2O + Two linked disacharide tetrapeptide murein units (uncrosslinked, middle of chain) → D-Alanine + Two linked disacharide tetrapeptide and tripeptide murein units (uncrosslinked, middle of chain) | periplasm | 3.4.17.13 | - | -
Murein polymerizing transglycosylase 2 (three linked units) | Undecaprenyl-diphospho-N-acetylmuramoyl-(N-acetylglucosamine)-L-ala-D-glu-meso-2,6-diaminopimeloyl-D-ala-D-ala [cytosol] + Two linked disacharide pentapeptide murein units (uncrosslinked, middle of chain) [periplasm] → H+ [cytosol] + Undecaprenyl diphosphate [cytosol] + Three linked disacharide pentapeptide murein units (uncrosslinked, middle of chain) [periplasm] | several | - | WP_072304047.1 or WP_072304941.1 | -
Murein crosslinking transpeptidase 1A:(A2pm->D-ala) (periplasm) | Three linked disacharide pentapeptide murein units (uncrosslinked, middle of chain) → 2 D-Alanine + Three disacharide linked murein units (pentapeptide crosslinked tetrapeptide (A2pm->D-ala) tetrapeptide corsslinked tetrapeptide (A2pm->D-ala)) (middle of chain) | periplasm | - | WP_072304603.1 or WP_072304941.1 | -
Murein D,D-carboxypeptidase (murein5px4px4p) (periplasm) | H2O + Three disacharide linked murein units (pentapeptide crosslinked tetrapeptide (A2pm->D-ala) tetrapeptide corsslinked tetrapeptide (A2pm->D-ala)) (middle of chain) → D-Alanine + Three disacharide linked murein units (tetrapeptide crosslinked tetrapeptide (A2pm->D-ala) & tetrapeptide corsslinked tetrapeptide (A2pm->D-ala)) (middle of chain) | periplasm | 3.4.16.4 | WP_084639058.1 | -

Subsystem: Murein Biosynthesis